Complex: Predicted complex CDRT4-JSRP1-SDE2
Organism: Homo sapiens
Complex Portal accession: CPX-18869

Components:
- SDE2 (Splicing regulator SDE2, UniProt Q6IQ49)
- CDRT4 (CMT1A duplicated region transcript 4 protein, UniProt Q8N9R6)
- JSRP1 (Junctional sarcoplasmic reticulum protein 1, UniProt Q96MG2)

hu.MAP: huMAP3_12136.1
Evidence: machine learning method evidence used in automatic assertion (ECO:0008004)